Pathway: Pyrimidine metabolism - Candidatus Njordibacter sp. Uisw_002
KEGG pathway njo00240
Organism: Candidatus Njordibacter sp. Uisw_002 (Prokaryotes > Bacteria > other Gammaproteobacteria > Njordibacter)
Genes are placed on KEGG's reference pathway by orthology. The organism may not use every step.
Only part of this genome's gene assignments is listed here.
Class: Metabolism > Nucleotide metabolism

## Pyrimidine deoxyribonucleotide biosynthesis, UDP => dTTP (module M00938, complete in this genome)
1) UDP => dUDP. dUDP + Thioredoxin disulfide + H2O <=> Thioredoxin + UDP (R02018, EC 1.17.4.1). Catalysed by ribonucleoside-diphosphate reductase alpha chain: nrdA (ABXT42_03515); ribonucleoside-diphosphate reductase beta chain: nrdB (ABXT42_03520).
2) dUDP <=> dUTP. ATP + dUDP <=> ADP + dUTP (R02331, EC 2.7.4.6). Catalysed by nucleoside-diphosphate kinase: ndk (ABXT42_10130).
3) dUTP => dUMP. dUTP + H2O <=> dUMP + Diphosphate (R02100, EC 3.6.1.23). Catalysed by dUTP diphosphatase: dut (ABXT42_00350).
4) dUMP => dTMP. dUMP + 5,10-Methylenetetrahydrofolate <=> Dihydrofolate + dTMP (R02101, EC 2.1.1.45). Catalysed by thymidylate synthase: ABXT42_10465.
5) dTMP => dTDP. ATP + dTMP <=> ADP + dTDP (R02094, EC 2.7.4.9). Catalysed by dTMP kinase: tmk (ABXT42_05670).
6) dTDP <=> dTTP. ATP + dTDP <=> ADP + dTTP (R02093, EC 2.7.4.6). Catalysed by nucleoside-diphosphate kinase: ndk.

## Pyrimidine ribonucleotide biosynthesis, UMP => UDP/UTP,CDP/CTP (module M00052, complete in this genome)
1) UMP <=> UDP. ATP + UMP <=> ADP + UDP (R00158, EC 2.7.4.22). Catalysed by uridylate kinase: pyrH (ABXT42_01735).
2) UDP <=> UTP. ATP + UDP <=> ADP + UTP (R00156, EC 2.7.4.6). Catalysed by nucleoside-diphosphate kinase: ndk.
3) UTP => CTP. ATP + UTP + Ammonia <=> ADP + Orthophosphate + CTP (R00571, EC 6.3.4.2). Catalysed by CTP synthase: ABXT42_01810. Alternatively: ATP + UTP + L-Glutamine + H2O <=> ADP + Orthophosphate + CTP + L-Glutamate (R00573, EC 6.3.4.2). Catalysed by CTP synthase: ABXT42_01810.
4) CTP <=> CDP. ATP + CDP <=> ADP + CTP (R00570, EC 2.7.4.6). Catalysed by nucleoside-diphosphate kinase: ndk.

## Deoxyribonucleotide biosynthesis, ADP/GDP/CDP/UDP => dATP/dGTP/dCTP/dUTP (module M00053, complete in this genome)
1) ADP => dADP. dADP + Thioredoxin disulfide + H2O <=> Thioredoxin + ADP (R02017, EC 1.17.4.1). Catalysed by ribonucleoside-diphosphate reductase alpha chain: nrdA; ribonucleoside-diphosphate reductase beta chain: nrdB.
2) dADP => dATP. ATP + dADP <=> ADP + dATP (R01137, EC 2.7.4.6). Catalysed by nucleoside-diphosphate kinase: ndk.
3) New starting compound: GDP => dGDP. dGDP + Thioredoxin disulfide + H2O <=> GDP + Thioredoxin (R02019, EC 1.17.4.1). Catalysed by ribonucleoside-diphosphate reductase alpha chain: nrdA; ribonucleoside-diphosphate reductase beta chain: nrdB.
4) dGDP => dGTP. ATP + dGDP <=> ADP + dGTP (R01857, EC 2.7.4.6). Catalysed by nucleoside-diphosphate kinase: ndk.
5) New starting compound: CDP => dCDP. dCDP + Thioredoxin disulfide + H2O <=> Thioredoxin + CDP (R02024, EC 1.17.4.1). Catalysed by ribonucleoside-diphosphate reductase alpha chain: nrdA; ribonucleoside-diphosphate reductase beta chain: nrdB.
6) dCDP <=> dCTP. ATP + dCDP <=> ADP + dCTP (R02326, EC 2.7.4.6). Catalysed by nucleoside-diphosphate kinase: ndk.
7) New starting compound: UDP => dUDP. Reaction R02018 (nrdA, nrdB), as in step 1 of module M00938.
8) dUDP <=> dUTP. Reaction R02331 (ndk), as in step 2 of module M00938.

## De novo pyrimidine biosynthesis, glutamine (+ PRPP) => UMP (module M00051, partly present)
1) L-Glutamine => Carbamoyl phosphate. 2 ATP + L-Glutamine + HCO3- + H2O <=> 2 ADP + Orthophosphate + L-Glutamate + Carbamoyl phosphate (R00575, EC 6.3.5.5). Catalysed by carbamoyl-phosphate synthase large subunit: ABXT42_08425, carB (ABXT42_10700); carbamoyl-phosphate synthase small subunit: carA (ABXT42_10705).
2) Carbamoyl phosphate => N-Carbamoyl-L-aspartate. Carbamoyl phosphate + L-Aspartate <=> Orthophosphate + N-Carbamoyl-L-aspartate (R01397, EC 2.1.3.2). Catalysed by aspartate carbamoyltransferase catalytic subunit: ABXT42_01360.
3) N-Carbamoyl-L-aspartate <=> (S)-Dihydroorotate. (S)-Dihydroorotate + H2O <=> N-Carbamoyl-L-aspartate (R01993, EC 3.5.2.3). Catalysed by dihydroorotase: ABXT42_01355, pyrC (ABXT42_05375).
4) (S)-Dihydroorotate <=> Orotate. (S)-Dihydroorotate + Quinone <=> Orotate + Hydroquinone (R01868, EC 1.3.5.2). Catalysed by dihydroorotate dehydrogenase: ABXT42_06875.
5) Orotate + 5-Phospho-alpha-D-ribose 1-diphosphate <=> Orotidine 5'-phosphate. Orotidine 5'-phosphate + Diphosphate <=> Orotate + 5-Phospho-alpha-D-ribose 1-diphosphate (R01870, EC 2.4.2.10). Catalysed by orotate phosphoribosyltransferase: pyrE (ABXT42_00330).
6) Orotidine 5'-phosphate => UMP. Orotidine 5'-phosphate <=> UMP + CO2 (R00965, EC 4.1.1.23). Catalysed by orotidine-5'-phosphate decarboxylase: pyrF (ABXT42_04470).

## Further reactions
* Uracil => UMP. UMP + Diphosphate <=> Uracil + 5-Phospho-alpha-D-ribose 1-diphosphate (R00966, EC 2.4.2.9). Catalysed by uracil phosphoribosyltransferase: upp (ABXT42_05695); pyrimidine operon attenuation protein / uracil phosphoribosyltransferase: pyrR (ABXT42_01365).
* UMP => Uridine. UMP + H2O <=> Uridine + Orthophosphate (R00963, EC 3.1.3.5). Catalysed by 5'/3'-nucleotidase: surE (ABXT42_01830).
* Uridine => UMP. ATP + Uridine <=> ADP + UMP (R00964, EC 2.7.1.48). Catalysed by uridine kinase: udk (ABXT42_02600).
* Uracil <=> Pseudouridine 5'-phosphate. Uracil + D-Ribose 5-phosphate <=> Pseudouridine 5'-phosphate + H2O (R01055, EC 4.2.1.70). Catalysed by pseudouridylate synthase: ABXT42_08305.
* UMP => Uracil. UMP + H2O <=> Uracil + D-Ribose 5-phosphate (R12955, EC 3.2.2.10). Catalysed by pyrimidine/purine-5'-nucleotide nucleosidase: ppnN (ABXT42_05615).
* Uridine => UMP. UTP + Uridine <=> UDP + UMP (R00967). Catalysed by uridine kinase: udk.
* Uridine => UMP. GTP + Uridine <=> GDP + UMP (R00968, EC 2.7.1.48). Catalysed by uridine kinase: udk.
* Uridine => UMP. ITP + Uridine <=> IDP + UMP (R00970). Catalysed by uridine kinase: udk.
* Uridine <=> Uracil. Uridine + Orthophosphate <=> Uracil + alpha-D-Ribose 1-phosphate (R01876, EC 2.4.2.2). Catalysed by purine/pyrimidine-nucleoside phosphorylase: ABXT42_04535.
* Uridine => UMP. dGTP + Uridine <=> dGDP + UMP (R01880). Catalysed by uridine kinase: udk.
* Uridine => UMP. dTTP + Uridine <=> dTDP + UMP (R02097). Catalysed by uridine kinase: udk.
* Uridine => UMP. dCTP + Uridine <=> dCDP + UMP (R02327). Catalysed by uridine kinase: udk.
* Uridine => UMP. dUTP + Uridine <=> dUDP + UMP (R02332). Catalysed by uridine kinase: udk.
* dUMP => dUDP. ATP + dUMP <=> ADP + dUDP (R02098, EC 2.7.4.9). Catalysed by dTMP kinase: tmk.
* dUMP => Deoxyuridine. dUMP + H2O <=> Deoxyuridine + Orthophosphate (R02102, EC 3.1.3.5). Catalysed by 5'/3'-nucleotidase: surE.
* Deoxyuridine => dUMP. ATP + Deoxyuridine <=> ADP + dUMP (R02099, EC 2.7.1.21). Catalysed by thymidine kinase: ABXT42_03830.
* Deoxyuridine <=> Uracil. Deoxyuridine + Orthophosphate <=> Uracil + 2-Deoxy-D-ribose 1-phosphate (R02484, EC 2.4.2.4). Catalysed by thymidine phosphorylase: deoA (ABXT42_07845).
* dTMP => Thymidine. dTMP + H2O <=> Thymidine + Orthophosphate (R01569, EC 3.1.3.5). Catalysed by 5'/3'-nucleotidase: surE.
* Thymidine => dTMP. ATP + Thymidine <=> ADP + dTMP (R01567, EC 2.7.1.21). Catalysed by thymidine kinase: ABXT42_03830.
* dTMP => Thymine. dTMP + H2O <=> Thymine + 2-Deoxy-D-ribose 1-phosphate (R12956, EC 3.2.2.10). Catalysed by pyrimidine/purine-5'-nucleotide nucleosidase: ppnN.
* Thymidine <=> Thymine + 2-Deoxy-D-ribose 1-phosphate. Thymidine + Orthophosphate <=> Thymine + 2-Deoxy-D-ribose 1-phosphate (R01570, EC 2.4.2.2, 2.4.2.4). Catalysed by thymidine phosphorylase: deoA; purine/pyrimidine-nucleoside phosphorylase: ABXT42_04535.
* dTTP => dTMP. dTTP + H2O <=> dTMP + Diphosphate (R11323, EC 3.6.1.9). Catalysed by nucleoside triphosphate diphosphatase: mazG (ABXT42_10330).
* UTP => UMP. UTP + H2O <=> UMP + Diphosphate (R00662, EC 3.6.1.9). Catalysed by nucleoside triphosphate diphosphatase: mazG.
* CTP => CMP. CTP + H2O <=> CMP + Diphosphate (R00515, EC 3.6.1.9). Catalysed by nucleoside triphosphate diphosphatase: mazG.
* CMP => Cytosine. CMP + H2O <=> Cytosine + D-Ribose 5-phosphate (R00510, EC 3.2.2.10). Catalysed by pyrimidine/purine-5'-nucleotide nucleosidase: ppnN.
* Cytosine <=> Cytidine. Cytidine + Orthophosphate <=> Cytosine + alpha-D-Ribose 1-phosphate (R02296, EC 2.4.2.2). Catalysed by purine/pyrimidine-nucleoside phosphorylase: ABXT42_04535.
* Cytidine => CMP. ATP + Cytidine <=> ADP + CMP (R00513, EC 2.7.1.48). Catalysed by uridine kinase: udk.
* CMP => Cytidine. CMP + H2O <=> Cytidine + Orthophosphate (R00511, EC 3.1.3.5). Catalysed by 5'/3'-nucleotidase: surE.
* Cytidine => CMP. UTP + Cytidine <=> UDP + CMP (R00516). Catalysed by uridine kinase: udk.
* CMP <=> CDP. ATP + CMP <=> ADP + CDP (R00512, EC 2.7.4.25). Catalysed by CMP/dCMP kinase: cmk (ABXT42_04445).
* dCMP => Deoxycytidine. dCMP + H2O <=> Deoxycytidine + Orthophosphate (R01664, EC 3.1.3.5). Catalysed by 5'/3'-nucleotidase: surE.
* dCMP <=> dCDP. ATP + dCMP <=> ADP + dCDP (R01665, EC 2.7.4.25). Catalysed by CMP/dCMP kinase: cmk.
* 2'-Deoxy-5-hydroxymethylcytidine-5'-diphosphate => 2'-Deoxy-5-hydroxymethylcytidine-5'-triphosphate. 2'-Deoxy-5-hydroxymethylcytidine-5'-diphosphate + ATP <=> 2'-Deoxy-5-hydroxymethylcytidine-5'-triphosphate + ADP (R00139, EC 2.7.4.6). Catalysed by nucleoside-diphosphate kinase: ndk.
* Deoxycytidine => Deoxyuridine. Deoxycytidine + H2O <=> Deoxyuridine + Ammonia (R02485, EC 3.5.4.5). Catalysed by cytidine deaminase: cdd (ABXT42_07855).
* dCTP => dUTP. dCTP + H2O <=> dUTP + Ammonia (R02325, EC 3.5.4.13). Catalysed by dCTP deaminase: dcd (ABXT42_06750).
* Cytidine => CMP. GTP + Cytidine <=> GDP + CMP (R00517, EC 2.7.1.48). Catalysed by uridine kinase: udk.
* Cytidine => CMP. dATP + Cytidine <=> dADP + CMP (R01548). Catalysed by uridine kinase: udk.
* Cytidine => Uridine. Cytidine + H2O <=> Uridine + Ammonia (R01878, EC 3.5.4.5). Catalysed by cytidine deaminase: cdd.
* Cytidine => CMP. dGTP + Cytidine <=> dGDP + CMP (R02091). Catalysed by uridine kinase: udk.
* Cytidine => CMP. dCTP + Cytidine <=> dCDP + CMP (R02371). Catalysed by uridine kinase: udk.
* Cytidine => CMP. dUTP + Cytidine <=> dUDP + CMP (R02372). Catalysed by uridine kinase: udk.
* Pseudouridine => Pseudouridine 5'-phosphate. ATP + Pseudouridine <=> ADP + Pseudouridine 5'-phosphate (R03315, EC 2.7.1.83). Catalysed by pseudouridine kinase: ABXT42_08310.
* 3'-UMP => Uridine. 3'-UMP + H2O <=> Uridine + Orthophosphate (R01877, EC 3.1.3.6). Catalysed by 5'/3'-nucleotidase: surE.
* 3'-CMP => Cytidine. 3'-CMP + H2O <=> Cytidine + Orthophosphate (R02370, EC 3.1.3.6). Catalysed by 5'/3'-nucleotidase: surE.

## Modules complete in this genome
* Pyrimidine ribonucleotide biosynthesis, UMP => UDP/UTP,CDP/CTP (M00052)
* Deoxyribonucleotide biosynthesis, ADP/GDP/CDP/UDP => dATP/dGTP/dCTP/dUTP (M00053)
* Pyrimidine deoxyribonucleotide biosynthesis, UDP => dTTP (M00938)
